L-alanine degradation via dehydrogenase pathway in Saccharopolyspora phatthalungensis

Class: Amino-acid degradation. Proteins placed by automatic annotation (unreviewed entries).

Sub-pathway: NH(3) and pyruvate from L-alanine
Step 1 of 1: alanine dehydrogenase (EC 1.4.1.1). Genes: BJ970_002765 (A0A840Q6B3)
  L-alanine + NAD(+) + H2O = pyruvate + NH4(+) + NADH + H(+) [RHEA:18405]
